superpathway of cytosolic glycolysis (plants), pyruvate dehydrogenase and TCA cycle

Organism: Capsella grandiflora
Source: CgrandifloraCyc enzyme list, placed on PMN pathways by enzyme name (computationally predicted pathway/genome database)

Reaction steps:
[glycolysis IV (plant cytosol)]
1. ATP + β-D-fructofuranose 6-phosphate => H+ + ADP + β-D-fructofuranose 1,6-bisphosphate (EC 2.7.1.11; 6PFRUCTPHOS-RXN)
   enzyme: 6-phosphofructokinase, encoded by Cagra.0684s0037, Cagra.1961s0045, Cagra.1080s0017, Cagra.4138s0025, Cagra.0134s0016, Cagra.0570s0007, Cagra.0542s0053, Cagra.0495s0058, Cagra.4093s0013
2. β-D-fructofuranose 6-phosphate + diphosphate => H+ + phosphate + β-D-fructofuranose 1,6-bisphosphate (EC 2.7.1.90; 2.7.1.90-RXN)
   enzyme: diphosphate:fructose-6-phosphate 1-phosphotransferase, encoded by Cagra.0568s0109, Cagra.2281s0029, Cagra.6160s0002, Cagra.7035s0004
3. β-D-fructofuranose 1,6-bisphosphate <=> glycerone phosphate + D-glyceraldehyde 3-phosphate (EC 4.1.2.13; F16ALDOLASE-RXN)
   enzyme: fructose-bisphosphate aldolase, encoded by Cagra.0684s0009, Cagra.0684s0008, Cagra.2315s0011, Cagra.1383s0074, Cagra.0228s0036, Cagra.0612s0013, Cagra.0154s0033, Cagra.2961s0034
   follows step 1
4. glycerone phosphate <=> D-glyceraldehyde 3-phosphate (EC 5.3.1.1; TRIOSEPISOMERIZATION-RXN)
   enzyme: triose-phosphate isomerase, encoded by Cagra.1202s0005, Cagra.2961s0018
5. D-glyceraldehyde 3-phosphate + phosphate + NAD+ <=> H+ + 3-phospho-D-glyceroyl phosphate + NADH (EC 1.2.1.12; GAPOXNPHOSPHN-RXN)
   enzyme: glyceraldehyde-3-phosphate dehydrogenase, encoded by Cagra.0824s0002, Cagra.0568s0212, Cagra.0257s0002, Cagra.3501s0158, Cagra.1725s0027, Cagra.4031s0056, Cagra.3598s0012
   follows step 3
6. 3-phospho-D-glyceroyl phosphate + ADP <=> 3-phospho-D-glycerate + ATP (EC 2.7.2.3; PHOSGLYPHOS-RXN)
   enzyme: phosphoglycerate kinase, encoded by Cagra.5641s0044, Cagra.1725s0029
7. D-glyceraldehyde 3-phosphate + NADP+ + H2O => 2 H+ + 3-phospho-D-glycerate + NADPH (EC 1.2.1.9; 1.2.1.9-RXN)
   enzyme: NADP-dependent glyceraldehyde-3-phosphate dehydrogenase, encoded by Cagra.4091s0031
   follows step 4
8. 3-phospho-D-glycerate <=> 2-phospho-D-glycerate (EC 5.4.2.12; 3PGAREARR-RXN)
   enzyme: 2,3-bisphosphoglycerate-independent phosphoglycerate mutase, encoded by Cagra.2991s0033, Cagra.22797s0001, Cagra.4395s0162
   follows step 6
9. 2-phospho-D-glycerate <=> phosphoenolpyruvate + H2O (EC 4.2.1.11; 2PGADEHYDRAT-RXN)
   enzyme: enolase, encoded by Cagra.2849s0012, Cagra.0228s0042, Cagra.0612s0016, Cagra.0876s0038
10. H+ + phosphoenolpyruvate + ADP => pyruvate + ATP (EC 2.7.1.40; PEPDEPHOS-RXN)
   enzyme: pyruvate kinase, encoded by Cagra.0684s0028, Cagra.4845s0011, Cagra.0003s0004, Cagra.2026s0003, Cagra.0228s0048, Cagra.0228s0049, Cagra.0084s0039, Cagra.0645s0024, Cagra.0612s0021, Cagra.0248s0048, Cagra.1365s0073, Cagra.5862s0018, Cagra.7865s0007
[pyruvate decarboxylation to acetyl CoA]
11. coenzyme A + a [pyruvate dehydrogenase E2 protein] N6-S-acetyldihydrolipoyl-L-lysine => acetyl-CoA + a [pyruvate dehydrogenase E2 protein] N6-dihydrolipoyl-L-lysine (EC 2.3.1.12; RXN0-1133)
   enzyme: lipoate acetyltransferase, encoded by Cagra.1889s0010, Cagra.0736s0031, Cagra.13886s0002, Cagra.6254s0024, Cagra.1262s0038, Cagra.0167s0010
   follows step 13
12. a [pyruvate dehydrogenase E2 protein] N6-dihydrolipoyl-L-lysine + NAD+ => a [pyruvate dehydrogenase E2 protein] N6-lipoyl-L-lysine + NADH + H+ (EC 1.8.1.4; RXN0-1132)
   enzyme: dihydrolipoamide dehydrogenase, encoded by Cagra.10348s0003, Cagra.4396s0002, Cagra.4396s0030, Cagra.0053s0008
13. pyruvate + a [pyruvate dehydrogenase E2 protein] N6-lipoyl-L-lysine + H+ => a [pyruvate dehydrogenase E2 protein] N6-S-acetyldihydrolipoyl-L-lysine + CO2 (EC 1.2.4.1; RXN0-1134)
   enzyme: pyruvate:[dihydrolipoyllysine-residue acetyltransferase]-lipoyllysine 2-oxidoreductase, encoded by Cagra.1968s0054, Cagra.5017s0013, Cagra.7393s0013, Cagra.10840s0012, Cagra.0605s0005, Cagra.5647s0003, Cagra.3346s0010
[TCA cycle II (plants and fungi)]
14. fumarate + H2O <=> (S)-malate (EC 4.2.1.2; FUMHYDR-RXN)
   enzyme: fumarase C, encoded by Cagra.7393s0001, Cagra.0551s0009
   follows step 22
15. (S)-malate + NAD+ <=> oxaloacetate + NADH + H+ (EC 1.1.1.37; MALATE-DEH-RXN)
   enzyme: malate dehydrogenase, encoded by Cagra.10413s0002, Cagra.0882s0005, Cagra.0891s0027, Cagra.4138s0017, Cagra.7229s0002, Cagra.0288s0011, Cagra.1671s0058, Cagra.4456s0004, Cagra.0244s0002, Cagra.6738s0002, Cagra.1472s0006, Cagra.7094s0017, Cagra.2412s0001, Cagra.8477s0001
16. acetyl-CoA + H2O + oxaloacetate => citrate + coenzyme A + H+ (EC 2.3.3.3, 2.3.3.16, 2.3.3.1; CITSYN-RXN)
   enzyme: citrate synthase, encoded by Cagra.0686s0087, Cagra.0686s0088, Cagra.4268s0013, Cagra.0202s0035, Cagra.3527s0040
17. citrate <=> cis-aconitate + H2O (EC 4.2.1.3; ACONITATEDEHYDR-RXN)
   enzyme: aconitase, encoded by Cagra.1696s0039, Cagra.2064s0006, Cagra.2236s0030
18. cis-aconitate + H2O <=> D-threo-isocitrate (EC 4.2.1.3; ACONITATEHYDR-RXN)
   enzyme: aconitase, encoded by Cagra.1696s0039, Cagra.2064s0006, Cagra.2236s0030
19. NAD+ + D-threo-isocitrate => 2-oxoglutarate + NADH + CO2 (EC 1.1.1.286, 1.1.1.41; ISOCITRATE-DEHYDROGENASE-NAD+-RXN)
   enzyme: isocitrate dehydrogenase, encoded by Cagra.3166s0063, Cagra.2350s0070, Cagra.2350s0108, Cagra.0805s0013, Cagra.2515s0070, Cagra.3086s0001, Cagra.1310s0015, Cagra.1597s0019
20. 2-oxoglutarate + coenzyme A + NAD+ => succinyl-CoA + CO2 + NADH (EC 1.2.1.105; 2OXOGLUTARATEDEH-RXN)
   no enzyme is linked to this step in the database
21. succinyl-CoA + ADP + phosphate <=> succinate + coenzyme A + ATP (EC 6.2.1.5; SUCCCOASYN-RXN)
   enzyme: succinyl-CoA synthetase, encoded by Cagra.8766s0004, Cagra.1365s0035, Cagra.4348s0012
22. an electron-transfer quinone + succinate [in] <=> an electron-transfer quinol + fumarate [in] (EC 1.3.5.1; RXN-14971; location: inner membrane (sensu Gram-negative Bacteria))
   enzyme: succinate dehydrogenase, encoded by Cagra.13768s0005, Cagra.2007s0024, Cagra.0917s0069, Cagra.0193s0001, Cagra.0608s0010, Cagra.4003s0045, Cagra.6034s0001, Cagra.0501s0002, Cagra.0050s0049, Cagra.0050s0060, Cagra.7423s0001, Cagra.4395s0038

Genes (117): Cagra.0684s0037, Cagra.1961s0045, Cagra.1080s0017, Cagra.4138s0025, Cagra.0134s0016, Cagra.0570s0007, Cagra.0542s0053, Cagra.0495s0058, Cagra.4093s0013, Cagra.0568s0109, Cagra.2281s0029, Cagra.6160s0002, Cagra.7035s0004, Cagra.0684s0009, Cagra.0684s0008, Cagra.2315s0011, Cagra.1383s0074, Cagra.0228s0036, Cagra.0612s0013, Cagra.0154s0033, Cagra.2961s0034, Cagra.1202s0005, Cagra.2961s0018, Cagra.0824s0002, Cagra.0568s0212, Cagra.0257s0002, Cagra.3501s0158, Cagra.1725s0027, Cagra.4031s0056, Cagra.3598s0012, Cagra.5641s0044, Cagra.1725s0029, Cagra.4091s0031, Cagra.2991s0033, Cagra.22797s0001, Cagra.4395s0162, Cagra.2849s0012, Cagra.0228s0042, Cagra.0612s0016, Cagra.0876s0038, Cagra.0684s0028, Cagra.4845s0011, Cagra.0003s0004, Cagra.2026s0003, Cagra.0228s0048, Cagra.0228s0049, Cagra.0084s0039, Cagra.0645s0024, Cagra.0612s0021, Cagra.0248s0048, Cagra.1365s0073, Cagra.5862s0018, Cagra.7865s0007, Cagra.1889s0010, Cagra.0736s0031, Cagra.13886s0002, Cagra.6254s0024, Cagra.1262s0038, Cagra.0167s0010, Cagra.10348s0003, Cagra.4396s0002, Cagra.4396s0030, Cagra.0053s0008, Cagra.1968s0054, Cagra.5017s0013, Cagra.7393s0013, Cagra.10840s0012, Cagra.0605s0005, Cagra.5647s0003, Cagra.3346s0010, Cagra.7393s0001, Cagra.0551s0009, Cagra.10413s0002, Cagra.0882s0005, Cagra.0891s0027, Cagra.4138s0017, Cagra.7229s0002, Cagra.0288s0011, Cagra.1671s0058, Cagra.4456s0004, Cagra.0244s0002, Cagra.6738s0002, Cagra.1472s0006, Cagra.7094s0017, Cagra.2412s0001, Cagra.8477s0001, Cagra.0686s0087, Cagra.0686s0088, Cagra.4268s0013, Cagra.0202s0035, Cagra.3527s0040, Cagra.1696s0039, Cagra.2064s0006, Cagra.2236s0030, Cagra.3166s0063, Cagra.2350s0070, Cagra.2350s0108, Cagra.0805s0013, Cagra.2515s0070, Cagra.3086s0001, Cagra.1310s0015, Cagra.1597s0019, Cagra.8766s0004, Cagra.1365s0035, Cagra.4348s0012, Cagra.13768s0005, Cagra.2007s0024, Cagra.0917s0069, Cagra.0193s0001, Cagra.0608s0010, Cagra.4003s0045, Cagra.6034s0001, Cagra.0501s0002, Cagra.0050s0049, Cagra.0050s0060, Cagra.7423s0001, Cagra.4395s0038

Identifier: PWY-5464
Pathway class: Generation of Precursor Metabolites and Energy
Sub-pathways: TCA cycle II (plants and fungi); glycolysis IV (plant cytosol); pyruvate decarboxylation to acetyl CoA
Linked pathways: β-D-fructofuranose 6-phosphate -> sucrose degradation III (sucrose invertase)
Expected taxonomic range: Viridiplantae
Evidence in the reference record: author statement, experimental
References: PMID 16798850

Summary (from the reference record of this pathway):
The glycolysis pathway represented here is also known as the 'Embden-Meyerhof-Parnas pathway'. First identified in yeast cells and mammalian tissue, it is now also seen as the 'central' metabolic pathway in plants, and can be found, if at least in part, in all organisms. Glycolysis has evolved as a catabolic anaerobic pathway that fulfills two essential functions: i) it oxidizes hexoses to generate ATP, reductants and pyruvate, and ii) it is an amphibolic pathway (pathway that involves both catabolism and anabolism) because it can reversibly produce hexoses from various low-molecular weight molecules. The ultimate purpose of the pathway is to convert carbon in its reduced form in storage carbohydrates (e.g. glycogen, starch and simpler carbohydrates such as sucrose, D-glucose and D-galactose). In plants, glycolysis is the predominant pathway fueling respiration (see TCA cycle) because, unlike animal mitochondria, plant mitochondria rarely respire fatty acids. In plants, this pathway occurs in two different subcellular locations: the cytosol and plastids, which are the sites of sucrose degradation III and starch degradation II, respectively. Whereas the plastidic glycolysis pathway (see glycolysis I) is identical to the conventional microbial glycolysis, the cytosolic pathway (i.e. this pathway) is slightly modified. These pathways can interact with one another though the action of highly selective transporters present in the inner plastid envelope. In chloroplasts in the dark, as well as in plastids of non-photosynthetic tissues, the primary function of glycolysis I is the degradation of starch to generate carbon skeletons, reductants and ATP for anabolic pathways such as that of fatty acid biosynthesis initiation I via acetyl-CoA biosynthesis (from pyruvate). In the cytosol, the same products are generated from the degradation of sucrose. The pathway starts with β-D-glucose-6-phosphate, which is made available from a variety of sources (in the plant plastids, it results from starch degradation II). The first committed step of glycolysis is the reversible conversion of β-D-glucose-6-phosphate into D-fructose-6-phosphate by an hexose phosphate isomerase, which changes the pyranose configuration of glucose into the furanose configuration of fructose. The second step is catalyzed by a phosphofructokinase in the presence of ATP; this step is irreversible (in the cytosol of plants, see sucrose degradation III, an alternative enzyme uses diphosphate instead of ATP). The third step is catalyzed by an aldolase which cleaves fructose-1,6-bisphosphate into interconvertable (they are keto-enol tautomers) two three-carbon fragments: D-glyceraldehyde-3-phosphate and dihydroxyacetone phosphate. The interconversion of these tautomers is facilitated by a triose phosphate isomerase. The following reaction, which adds one phosphate residue to D-glyceraldehyde-3-phosphate to form 1,3-bisphospho-D-glycerate, is freely reversible and requires NAD+ and phosphate. The next step releases one molecule of ATP during the conversion of 1,3-bisphospho-D-glycerate into 3-phospho-D-glycerate by a Mg2+-dependent glyceraldehyde-3-phosphate kinase. The next step requires little energy change and leads to the reversible transfer of a phosphate group from the 3- to the 2-hydroxyl group of glycerate, leading to the formation of 2-phospho-D-glycerate. The removal of a molecule of water by an enolase in the presence of Mg2+ converts 2-phospho-D-glycerate into phosphoenolpyruvate. The final step of glycolysis involves the ketolization of phosphoenolpyruvate to pyruvate by a pyruvate kinase, leading to the release of a molecule of ATP. In the cytosol, there are two alternative reactions to the plastidic pathway: EC 2.7.1.90 and EC 1.2.1.9. The former represents an alternative to EC 2.7.1.11; this reaction utilizes diphosphate rather than ATP to convert D-fructose-6-phosphate to fructose-1,6-bisphosphate. The plant cytosol lacks soluble inorganic alkaline pyrophosphatases (PPiases) and, consequently, contains higher concentrations of diphosphate (up to 0.3 mM ). It has been proposed that the utilization of pyrophosphate rather than that of ATP in glycolysis is favored under nutritional Pi deprivation or oxygen deficiency [PMID 15012287]. The latter reaction, EC 1.2.1.9, provides a bypass between D-glyceraldehyde-3-phosphate and 3-phospho-D-glycerate, which allows for their conversion without phosphorylation by a non-phosphorylating glyceraldehyde 3-P dehydrogenase [PMID 15012287, 16927206]. This reaction produces NADPH but not ATP. The overall process, which requires the initial investment of one molecule of ATP to produce fructose-1,6-bisphosphate, yields four molecules of ATP and two molecules of NADH for every molecule of hexose fed to the system. The fate of the final product of glycolysis, pyruvate, depends on the state of the oxygen supply and can be consumed, for example, by the TCA cycle via the formation acetyl-CoA in aerobic conditions, or degraded to ethanol or lactate under anaerobic conditions (see sucrose degradation to ethanol and lactate (anaerobic)).
